Pdcd2
Organism: Rattus norvegicus (translated from human by orthology)
Identifier: P47816
Protein name: uS5 assembly chaperone PDCD2

Regulation collected from pathway and interaction resources:
- Pdcd1lg2 acts on Pdcd2 [CellTalkDB, LRdb; PMID 15207811, 25]
- Prkn inhibits Pdcd2 [DOMINO, Lit-BM-17, SPIKE, Wang; PMID 19146857]
- Signalling regulators without a cited paper, each activates Pdcd2: A0A8I6A6S0, Btk [Wang]
- Bcl6 represses transcription of Pdcd2 [ExTRI, TRRUST, DoRothEA confidence D; PMID 11854457, 17468402, 19405121, 20605493]
- Binding partners, no direction known: Hcfc1 [HPRD, Lit-BM-17; PMID 12149646]; Ncor1 [HPRD, SPIKE; PMID 12149646, 16713569]; Nfkbib [CancerCellMap, HPRD, NetPath, SPIKE, Wang; PMID 14743216, 17145710]